Thermofilum adornatus 1505

Carbohydrate-active enzymes of this genome, by CAZy family (locus or protein name [GenBank protein]).
Taxonomy ID: 697581
Lineage: cellular organisms; Archaea; TACK group; Crenarchaeota; Thermoprotei; Thermoproteales; Thermofilaceae; Thermofilum; Thermofilum adornatus
Glycoside Hydrolases (GH) in 10 proteins; GlycosylTransferases (GT) in 18 proteins; Carbohydrate Esterases (CE) in 2 proteins

GH1
  TCARB_0424 [AJB41496.1]
  TCARB_1150 [AJB42198.1]
GH3
  TCARB_1127 [AJB42175.1]
GH4
  TCARB_0849 [AJB41901.1]
GH38
  TCARB_0610 [AJB41666.1]
GH57
  TCARB_0187 [AJB41263.1]
  TCARB_1403 [AJB42449.1]
  TCARB_1465 [AJB42509.1]
GH113
  TCARB_1136 [AJB42184.1]
GHnc
  TCARB_0570 [AJB41628.1]
GT2
  TCARB_0680 [AJB41736.1]
  TCARB_0683 (fragment) [AJB41739.1]
  TCARB_0684 [AJB41740.1]
  TCARB_0685 [AJB41741.1]
  TCARB_0718 [AJB41772.1]
  TCARB_0722 [AJB41776.1]
  TCARB_0987 [AJB42037.1]
  TCARB_1356 [AJB42402.1]
  TCARB_1428 [AJB42474.1]
  TCARB_1461 [AJB42505.1]
GT4
  TCARB_0681 [AJB41737.1]
  TCARB_0686 [AJB41742.1]
  TCARB_0721 [AJB41775.1]
  TCARB_0723 [AJB41777.1]
  TCARB_0837 [AJB41889.1]
GT5
  TCARB_0186 [AJB41262.1]
GT35
  TCARB_1167 [AJB42215.1]
GT66
  TCARB_1936 [AJB42972.1]
CE9
  TCARB_0406 [AJB41478.1]
CE14
  TCARB_0505 [AJB41569.1]